L-homocysteine biosynthesis in Kangiella sediminilitoris

Class: Amino-acid biosynthesis. Proteins placed by automatic annotation (unreviewed entries).

Sub-pathway: L-homocysteine from S-adenosyl-L-homocysteine
Step 1 of 1: adenosylhomocysteinase (EC 3.13.2.1). Genes: ahcY (KS2013_2157, A0A1B3BDH4)
  S-adenosyl-L-homocysteine + H2O = L-homocysteine + adenosine [RHEA:21708]
